Histidine biosynthesis in Pandoraea pnomenusa 3kgm

Genome GCF_000590495.2 (Betaproteobacteria); 11 of 11 orthologous groups present.

- PrsA, Phosphoribosylpyrophosphate synthetase (COG0462; EC 2.7.6.1): U875_RS11420 (WP_023595996.1, 302 aa), U875_RS20505 (WP_025249903.1, 315 aa)
  D-ribose 5-phosphate + ATP = 5-phospho-alpha-D-ribose 1-diphosphate + AMP + H(+)
- HisG, ATP phosphoribosyltransferase (COG0040; EC 2.4.2.17): U875_RS00580 (WP_010808174.1, 226 aa)
  1-(5-phospho-beta-D-ribosyl)-ATP + diphosphate = 5-phospho-alpha-D-ribose 1-diphosphate + ATP
- HisI2, Phosphoribosyl-ATP pyrophosphohydrolase (COG0140; EC 3.6.1.31): U875_RS00630 (WP_023593894.1, 118 aa)
  1-(5-phospho-beta-D-ribosyl)-ATP + H2O = 1-(5-phospho-beta-D-ribosyl)-5'-AMP + diphosphate + H(+)
- HisI1, Phosphoribosyl-AMP cyclohydrolase (COG0139; EC 3.5.4.19): U875_RS00625 (WP_023593893.1, 132 aa)
  1-(5-phospho-beta-D-ribosyl)-5'-AMP + H2O = 1-(5-phospho-beta-D-ribosyl)-5-[(5-phospho-beta-D-ribosylamino)methylideneamino]imidazole-4-carboxamide
- HisA, Phosphoribosylformimino-5-aminoimidazole carboxamide ribonucleotide (ProFAR) isomerase (COG0106; EC 5.3.1.16): U875_RS00615 (WP_023593891.1, 249 aa)
  1-(5-phospho-beta-D-ribosyl)-5-[(5-phospho-beta-D-ribosylamino)methylideneamino]imidazole-4-carboxamide = 5-[(5-phospho-1-deoxy-D-ribulos-1-ylimino)methylamino]-1-(5-phospho-beta-D-ribosyl)imidazole-4-carboxamide
- HisF, Imidazole glycerol-phosphate, synthase subunit (COG0107; EC 4.3.2.10): U875_RS00620 (WP_023593892.1, 257 aa)
  5-[(5-phospho-1-deoxy-D-ribulos-1-ylimino)methylamino]-1-(5-phospho-beta-D-ribosyl)imidazole-4-carboxamide + L-glutamine = D-erythro-1-(imidazol-4-yl)glycerol 3-phosphate + 5-amino-1-(5-phospho-beta-D-ribosyl)imidazole-4-carboxamide + L-glutamate + H(+)
- HisH, Imidazole glycerol-phosphate synthase, glutamine amidotransferase subunit (COG0118; EC 4.3.2.10): U875_RS00610 (WP_023593889.1, 212 aa)
  5-[(5-phospho-1-deoxy-D-ribulos-1-ylimino)methylamino]-1-(5-phospho-beta-D-ribosyl)imidazole-4-carboxamide + L-glutamine = D-erythro-1-(imidazol-4-yl)glycerol 3-phosphate + 5-amino-1-(5-phospho-beta-D-ribosyl)imidazole-4-carboxamide + L-glutamate + H(+)
- HisB2, Imidazole glycerol-phosphate dehydratase (COG0131; EC 4.2.1.19): U875_RS00600 (WP_023593887.1, 195 aa)
  D-erythro-1-(imidazol-4-yl)glycerol 3-phosphate = 3-(imidazol-4-yl)-2-oxopropyl phosphate + H2O
- HisB1/GmhB, Histidinol phosphatase, HAD superfamily (COG0241; EC 3.1.3.15): U875_RS02410 (WP_048806746.1, 197 aa)
  L-histidinol phosphate + H2O = L-histidinol + phosphate
- HIS2, Histidinol phosphatase, PHP family (COG1387; EC 3.1.3.15): U875_RS11520 (WP_023596016.1, 606 aa)
  L-histidinol phosphate + H2O = L-histidinol + phosphate
- HisD, Histidinol dehydrogenase (COG0141; EC 1.1.1.23): U875_RS00585 (WP_023593884.1, 440 aa)
  L-histidinol + 2 NAD(+) + H2O = L-histidine + 2 NADH + 3 H(+)
